# Pyruvate metabolism - Blochmannia endosymbiont of Colobopsis nipponica
KEGG pathway bec00620
Organism: Blochmannia endosymbiont of Colobopsis nipponica (Prokaryotes > Bacteria > Enterobacteria > Blochmanniella)
Derived from the reference map by orthology, which does not show that the pathway is active here.
Class: Metabolism > Carbohydrate metabolism

[Pyruvate oxidation, pyruvate => acetyl-CoA (module M00307, complete in this genome)]
Step 1: Pyruvate + Thiamin diphosphate => 2-(alpha-Hydroxyethyl)thiamine diphosphate. Pyruvate + Thiamin diphosphate <=> 2-(alpha-Hydroxyethyl)thiamine diphosphate + CO2 (R00014, EC 1.2.4.1). Catalysed by pyruvate dehydrogenase E1 component: aceE (GN160_01460).
Step 2: 2-(alpha-Hydroxyethyl)thiamine diphosphate + Enzyme N6-(lipoyl)lysine <=> [Dihydrolipoyllysine-residue acetyltransferase] S-acetyldihydrolipoyllysine + Thiamin diphosphate (R03270, EC 1.2.4.1). Catalysed by pyruvate dehydrogenase E1 component: aceE.
Step 3: [Dihydrolipoyllysine-residue acetyltransferase] S-acetyldihydrolipoyllysine <=> Acetyl-CoA + Enzyme N6-(dihydrolipoyl)lysine. Acetyl-CoA + Enzyme N6-(dihydrolipoyl)lysine <=> CoA + [Dihydrolipoyllysine-residue acetyltransferase] S-acetyldihydrolipoyllysine (R02569, EC 2.3.1.12). Catalysed by pyruvate dehydrogenase E2 component (dihydrolipoyllysine-residue acetyltransferase): GN160_01455.
Alternative to steps 1-3: Pyruvate => Acetyl-CoA. Pyruvate + CoA + NAD+ <=> Acetyl-CoA + CO2 + NADH + H+ (R00209, EC 1.2.1.104). Catalysed by pyruvate dehydrogenase E1 component: aceE; dihydrolipoyl dehydrogenase: lpdA (GN160_01450); pyruvate dehydrogenase E2 component (dihydrolipoyllysine-residue acetyltransferase): GN160_01455.
Step 4: Enzyme N6-(dihydrolipoyl)lysine <=> Enzyme N6-(lipoyl)lysine. Enzyme N6-(dihydrolipoyl)lysine + NAD+ <=> Enzyme N6-(lipoyl)lysine + NADH + H+ (R07618, EC 1.8.1.4). Catalysed by dihydrolipoyl dehydrogenase: lpdA.

[Further reactions]
Acetyl-CoA => Malonyl-CoA. ATP + Acetyl-CoA + HCO3- <=> ADP + Orthophosphate + Malonyl-CoA (R00742, EC 6.4.1.2). Catalysed by acetyl-CoA carboxylase, biotin carboxylase subunit: accC (GN160_00755); acetyl-CoA carboxylase carboxyl transferase subunit alpha: accA (GN160_00795); acetyl-CoA carboxylase carboxyl transferase subunit beta: accD (GN160_03035); acetyl-CoA carboxylase biotin carboxyl carrier protein: GN160_00760.
Acetyl-CoA => alpha-Isopropylmalate. alpha-Isopropylmalate + CoA <=> Acetyl-CoA + 3-Methyl-2-oxobutanoic acid + H2O (R01213, EC 2.3.3.13). Catalysed by 2-isopropylmalate synthase: leuA (GN160_01560).
(S)-Malate <=> Fumarate. (S)-Malate <=> Fumarate + H2O (R01082, EC 4.2.1.2). Catalysed by fumarate hydratase, class II: fumC (GN160_00375).
(S)-Malate <=> Oxaloacetate. (S)-Malate + FAD <=> Oxaloacetate + FADH2 (R01257, EC 1.1.5.4). Catalysed by malate dehydrogenase (quinone): mqo (GN160_02875).
(R)-S-Lactoylglutathione => (R)-Lactate. (R)-S-Lactoylglutathione + H2O <=> Glutathione + (R)-Lactate (R01736, EC 3.1.2.6). Catalysed by hydroxyacylglutathione hydrolase: GN160_00140, gloB (GN160_01080).

[Compounds on the reference map, across all species]
Pyruvate; Acetyl-CoA; Acetate; Oxaloacetate; Succinate; Formate; Thiamin diphosphate; Phosphoenolpyruvate; Malonyl-CoA; Acetaldehyde; Fumarate; (S)-Malate; (S)-Lactate; Acetyl phosphate; (R)-Lactate; Acetoacetyl-CoA; (S)-Lactaldehyde; Ethanol; Methylglyoxal; (R)-Lactaldehyde; (R)-2-Hydroxybutane-1,2,4-tricarboxylate; (R)-2-Ethylmalate; alpha-Isopropylmalate; Acetylenedicarboxylate; (R)-S-Lactoylglutathione; 2-Hydroxyethylenedicarboxylate; 2-(alpha-Hydroxyethyl)thiamine diphosphate; Acetyl adenylate; 2-Propylmalate; Enzyme N6-(lipoyl)lysine; Enzyme N6-(dihydrolipoyl)lysine; [Dihydrolipoyllysine-residue acetyltransferase] S-acetyldihydrolipoyllysine

[Modules complete in this genome]
Pyruvate oxidation, pyruvate => acetyl-CoA (M00307)

[Related pathways]
Glycolysis / Gluconeogenesis; Citrate cycle (TCA cycle); Fatty acid biosynthesis; Alanine, aspartate and glutamate metabolism; Glycine, serine and threonine metabolism; Valine, leucine and isoleucine biosynthesis; Lysine biosynthesis; Glyoxylate and dicarboxylate metabolism; Propanoate metabolism; Butanoate metabolism
